One subsystem of EMBL GEMs Blochmannia endosymbiont of Camponotus Colobopsis obliquus 757, a genome-scale metabolic model of Blochmannia endosymbiont of Camponotus Colobopsis obliquus 757: 10 reactions and 6 genes.
The model file names no subsystems; reactions are grouped by the subsystem or pathway that their identifiers have in BiGG, VMH, KEGG or MetaCyc, so a group may be only a fragment of its pathway.

reaction | equation | compartment | EC | gene rule | PMID
Adenylosuccinate synthase | L-Aspartate + GTP + IMP → N6-(1,2-Dicarboxyethyl)-AMP + GDP + 2 H+ + Phosphate | cytosol | 6.3.4.4 | WP_046304553.1 | -
Adenylsuccinate lyase | N6-(1,2-Dicarboxyethyl)-AMP ⇌ AMP + Fumarate | cytosol | 4.3.2.2 | WP_046305024.1 | -
Adenylosuccinate lyase | (S)-2-[5-Amino-1-(5-phospho-D-ribosyl)imidazole-4-carboxamido]succinate ⇌ 5-Amino-1-(5-Phospho-D-ribosyl)imidazole-4-carboxamide + Fumarate | cytosol | 4.3.2.2 | WP_046305024.1 | -
Phosphoribosylaminoimidazolecarboxamide formyltransferase | 10-Formyltetrahydrofolate + 5-Amino-1-(5-Phospho-D-ribosyl)imidazole-4-carboxamide ⇌ 5-Formamido-1-(5-phospho-D-ribosyl)imidazole-4-carboxamide + 5,6,7,8-Tetrahydrofolate | cytosol | 2.1.2.3 | WP_046305238.1 | -
IMP cyclohydrolase | H2O + IMP ⇌ 5-Formamido-1-(5-phospho-D-ribosyl)imidazole-4-carboxamide | cytosol | 3.5.4.10 | WP_046305238.1 | -
Aminoimidazole riboside kinase | ATP + Aminoimidazole-riboside → ADP + 5-amino-1-(5-phospho-D-ribosyl)imidazole + H+ | cytosol | - | - | -
CTP synthase (glutamine) | ATP + L-Glutamine + H2O + UTP → ADP + CTP + L-Glutamate + 2 H+ + Phosphate | cytosol | 6.3.4.2 | WP_046304661.1 | -
IMP dehydrogenase | H2O + IMP + Nicotinamide adenine dinucleotide → H+ + Nicotinamide adenine dinucleotide - reduced + Xanthosine 5'-phosphate | cytosol | 1.1.1.205 | WP_046305202.1 | -
GMP synthase | ATP + L-Glutamine + H2O + Xanthosine 5'-phosphate → AMP + L-Glutamate + GMP + 2 H+ + Diphosphate | cytosol | 6.3.5.2 | WP_046305200.1 | -
Phosphoribosylaminoimidazolesuccinocarboxamide synthase | 5-amino-1-(5-phospho-D-ribosyl)imidazole-4-carboxylate + L-Aspartate + ATP → (S)-2-[5-Amino-1-(5-phospho-D-ribosyl)imidazole-4-carboxamido]succinate + ADP + H+ + Phosphate | cytosol | 6.3.2.6 | - | -

Genes: WP_046305024.1, WP_046304553.1, WP_046305238.1, WP_046304661.1, WP_046305200.1, WP_046305202.1

Subsystem: Purine and Pyrimidine Biosynthesis